Glutathione metabolism in Staphylococcus epidermidis NIHLM039
Subsystem of AGORA2 Staphylococcus epidermidis NIHLM039, a genome-scale metabolic model of Staphylococcus epidermidis NIHLM039, version 2.01. It holds 10 reactions and 12 genes.

1. (5-Glutamyl)-peptide:amino-acid 5-glutamyltransferase, EC 2.3.2.2
   L-3-Cyanoalanine + L-glutamate + H+ <=> gamma-Glutamyl-beta-cyanoalanine + H2O  (cytosol)
   Genes: EQW00_RS02240 or WP_032605202.1

2. (5-Glutamyl)-peptide:amino-acid 5-glutamyltransferase, EC 2.3.2.2
   L-3-Cyanoalanine + L-glutamate + 2 H+ => gamma-Glutamyl-3-aminopropiononitrile + CO2 + H2O  (cytosol)
   Genes: EQW00_RS02240 or WP_032605202.1

3. Alanyl Aminopeptidase (Cys-Gly), EC 3.4.11.1, 3.4.11.2, 3.4.11.23, 3.4.13.-, 3.4.13.18
   L-cysteinylglycine + H2O => L-cysteine + Glycine  (cytosol)
   Genes: (HMPREF9985_RS10995 or WP_001830397.1) or HMPREF9985_RS05740 or HMPREF9985_RS08455

4. Gamma-Glutamylcysteine Synthetase, EC 6.3.2.2
   ATP + L-cysteine + L-glutamate => ADP + gamma-L-Glutamyl-L-cysteine + H+ + phosphate  (cytosol)

5. Glutathione Synthetase, EC 6.3.2.3
   ATP + gamma-L-Glutamyl-L-cysteine + Glycine => ADP + Reduced glutathione + H+ + phosphate  (cytosol)

6. glutathione:NADP+ oxidoreductase (CoA-acylating)
   CoA + Reduced glutathione + NADP+ <=> CoA-glutathione + NADPH  (cytosol)
   Genes: WP_002470508.1 or WP_002470270.1 or HMPREF9985_RS05895

7. Glutathione: 15-HPETE oxidoreductase
   15(S)-HPETE(1-) + 2 Reduced glutathione <=> Oxidized glutathione + H2O + (15S)-15-Hydroxy-5,8,11-cis-13-trans-eicosatetraenoate  (cytosol)
   Genes: WP_002438004.1 or WP_002470261.1

8. Glutathione Peroxidase, EC 1.11.1.9
   2 Reduced glutathione + Hydrogen peroxide => Oxidized glutathione + 2 H2O  (cytosol)
   Genes: (WP_002470261.1 or WP_002438004.1) or (WP_002438004.1 or WP_002470261.1)

9. Gamma-glutamyltransferase, EC 2.3.2.2
   L-cysteinylglycine + L-glutamate => Reduced glutathione + H2O  (cytosol)
   Genes: EQW00_RS02240 or WP_032605202.1

10. trypanothione:hydroperoxide oxidoreductase
   N1,N8-Bis(glutathionyl)spermidine + Hydroperoxide <=> H2O + ROH + Trypanothione disulfide  (cytosol)
   Genes: bcp

Genes: EQW00_RS02240, WP_032605202.1, HMPREF9985_RS10995, WP_001830397.1, HMPREF9985_RS05740, HMPREF9985_RS08455, WP_002470508.1, WP_002470270.1, HMPREF9985_RS05895, WP_002438004.1, WP_002470261.1, bcp